Organism: Eragrostis curvula
Source: MapMan bin assignment (PLAZA 5.0)

Component cpSRP43 (1):
EJB05_08129

Component cpSRP54 (2):
EJB05_29455, EJB05_29454

MapMan bin: Protein translocation > chloroplast > thylakoid membrane SRP insertion system > SRP43-SRP54 transit complex
Identifier: 23.1.7.3
Parent bin: Protein translocation > chloroplast > thylakoid membrane SRP insertion system
Child terms with annotated genes: Protein translocation > chloroplast > thylakoid membrane SRP insertion system > SRP43-SRP54 transit complex > component cpSRP43 (1); Protein translocation > chloroplast > thylakoid membrane SRP insertion system > SRP43-SRP54 transit complex > component cpSRP54 (2)
